# Pyruvate metabolism - Corynebacterium gottingense
KEGG pathway cgoi00620
Organism: Corynebacterium gottingense (Prokaryotes > Bacteria > Actinomycetota > Corynebacterium)
The steps and any description are KEGG's general ones. This genome's genes are matched to them by orthology.
Only part of this genome's gene assignments is listed here.
Class: Metabolism > Carbohydrate metabolism

## Pyruvate oxidation, pyruvate => acetyl-CoA (module M00307, complete in this genome)
(1) Pyruvate + Thiamin diphosphate => 2-(alpha-Hydroxyethyl)thiamine diphosphate. Pyruvate + Thiamin diphosphate <=> 2-(alpha-Hydroxyethyl)thiamine diphosphate + CO2 (R00014, EC 1.2.4.1). Catalysed by pyruvate dehydrogenase E1 component: aceE (CGOTT_08290).
(2) 2-(alpha-Hydroxyethyl)thiamine diphosphate + Enzyme N6-(lipoyl)lysine <=> [Dihydrolipoyllysine-residue acetyltransferase] S-acetyldihydrolipoyllysine + Thiamin diphosphate (R03270, EC 1.2.4.1). Catalysed by pyruvate dehydrogenase E1 component: aceE.
(3) [Dihydrolipoyllysine-residue acetyltransferase] S-acetyldihydrolipoyllysine <=> Acetyl-CoA + Enzyme N6-(dihydrolipoyl)lysine. Acetyl-CoA + Enzyme N6-(dihydrolipoyl)lysine <=> CoA + [Dihydrolipoyllysine-residue acetyltransferase] S-acetyldihydrolipoyllysine (R02569, EC 2.3.1.12). Catalysed by pyruvate dehydrogenase E2 component (dihydrolipoyllysine-residue acetyltransferase): aceF (CGOTT_08060).
  Alternative to steps 1-3: Pyruvate => Acetyl-CoA. Pyruvate + CoA + NAD+ <=> Acetyl-CoA + CO2 + NADH + H+ (R00209, EC 1.2.1.104). Catalysed by pyruvate dehydrogenase E1 component: aceE; dihydrolipoyl dehydrogenase: lpd (CGOTT_01170); pyruvate dehydrogenase E2 component (dihydrolipoyllysine-residue acetyltransferase): aceF.
(4) Enzyme N6-(dihydrolipoyl)lysine <=> Enzyme N6-(lipoyl)lysine. Enzyme N6-(dihydrolipoyl)lysine + NAD+ <=> Enzyme N6-(lipoyl)lysine + NADH + H+ (R07618, EC 1.8.1.4). Catalysed by dihydrolipoyl dehydrogenase: lpd.

## Phosphate acetyltransferase-acetate kinase pathway, acetyl-CoA => acetate (module M00579, complete in this genome)
(1) Acetyl-CoA <=> Acetyl phosphate. Acetyl-CoA + Orthophosphate <=> CoA + Acetyl phosphate (R00230, EC 2.3.1.8). Catalysed by phosphate acetyltransferase: pta (CGOTT_10335).
(2) Acetyl phosphate <=> Acetate. ATP + Acetate <=> ADP + Acetyl phosphate (R00315, EC 2.7.2.1). Catalysed by acetate kinase: ackA (CGOTT_10330).

## CAM (Crassulacean acid metabolism), dark (module M00168, complete in this genome)
(1) Phosphoenolpyruvate + CO2 => Oxaloacetate. Orthophosphate + Oxaloacetate <=> H2O + Phosphoenolpyruvate + CO2 (R00345, EC 4.1.1.31). Catalysed by phosphoenolpyruvate carboxylase: ppc (CGOTT_02325).
(2) Oxaloacetate <=> (S)-Malate. (S)-Malate + NAD+ <=> Oxaloacetate + NADH + H+ (R00342, EC 1.1.1.37). Catalysed by malate dehydrogenase: mdh (CGOTT_09175).

## Further reactions
  Phosphoenolpyruvate => Pyruvate. ATP + Pyruvate <=> ADP + Phosphoenolpyruvate (R00200, EC 2.7.1.40). Catalysed by pyruvate kinase: pyk (CGOTT_07590).
  Acetyl phosphate => Acetate. Acetyl phosphate + H2O <=> Acetate + Orthophosphate (R00317, EC 3.6.1.7). Catalysed by acylphosphatase: acyP (CGOTT_07515).
  Acetyl-CoA + Formate <=> Pyruvate. Acetyl-CoA + Formate <=> CoA + Pyruvate (R00212, EC 2.3.1.54). Catalysed by formate C-acetyltransferase: pflB2 (CGOTT_05845).
  Acetyl-CoA => Acetoacetyl-CoA. 2 Acetyl-CoA <=> CoA + Acetoacetyl-CoA (R00238, EC 2.3.1.9). Catalysed by acetyl-CoA C-acetyltransferase: thlA (CGOTT_10860).
  Pyruvate => Oxaloacetate. ATP + Pyruvate + HCO3- <=> ADP + Orthophosphate + Oxaloacetate (R00344, EC 6.4.1.1). Catalysed by pyruvate carboxylase: cfiB (CGOTT_02450).
  Pyruvate => Acetate. Pyruvate + Ubiquinone + H2O <=> Acetate + Ubiquinol + CO2 (R03145, EC 1.2.5.1). Catalysed by pyruvate dehydrogenase (quinone): poxB (CGOTT_10470).
  Acetate <=> Acetyl-CoA. Succinyl-CoA + Acetate <=> Acetyl-CoA + Succinate (R10343, EC 2.8.3.18). Catalysed by succinyl-CoA:acetate CoA-transferase: cat1 (CGOTT_09760).
  Acetyl-CoA => Malonyl-CoA. ATP + Acetyl-CoA + HCO3- <=> ADP + Orthophosphate + Malonyl-CoA (R00742, EC 6.4.1.2). Catalysed by acetyl-CoA carboxylase, biotin carboxylase subunit: accC2 (CGOTT_03160); acetyl-CoA carboxylase biotin carboxyl carrier protein: accB (CGOTT_03155); acetyl-CoA/propionyl-CoA/long-chain acyl-CoA carboxylase, biotin carboxylase, biotin carboxyl carrier protein: accC1 (CGOTT_02475), accC3 (CGOTT_03750).
  Acetyl-CoA => alpha-Isopropylmalate. alpha-Isopropylmalate + CoA <=> Acetyl-CoA + 3-Methyl-2-oxobutanoic acid + H2O (R01213, EC 2.3.3.13). Catalysed by 2-isopropylmalate synthase: leuA (CGOTT_00730).
  Phosphoenolpyruvate => Pyruvate. Nucleoside triphosphate + Pyruvate <=> NDP + Phosphoenolpyruvate (R02320, EC 2.7.1.40). Catalysed by pyruvate kinase: pyk.
  Oxaloacetate <=> Phosphoenolpyruvate. GTP + Oxaloacetate <=> GDP + Phosphoenolpyruvate + CO2 (R00431, EC 4.1.1.32). Catalysed by phosphoenolpyruvate carboxykinase (GTP): pckG (CGOTT_10735).
  Oxaloacetate <=> Phosphoenolpyruvate. ITP + Oxaloacetate <=> IDP + Phosphoenolpyruvate + CO2 (R00726, EC 4.1.1.32). Catalysed by phosphoenolpyruvate carboxykinase (GTP): pckG.
  Oxaloacetate => Pyruvate. Oxaloacetate + 2 Sodium cation <=> Pyruvate + CO2 + 2 Sodium cation (R12212, EC 7.2.4.2). Catalysed by oxaloacetate decarboxylase (Na+ extruding) subunit alpha: cfiA (CGOTT_03150).
  (S)-Malate <=> Fumarate. (S)-Malate <=> Fumarate + H2O (R01082, EC 4.2.1.2). Catalysed by fumarate hydratase, class II: fumC (CGOTT_04095).
  (S)-Malate <=> Oxaloacetate. (S)-Malate + FAD <=> Oxaloacetate + FADH2 (R01257, EC 1.1.5.4). Catalysed by malate dehydrogenase (quinone): mqo (CGOTT_07290).
  (S)-Lactate <=> Pyruvate. (S)-Lactate + NAD+ <=> Pyruvate + NADH + H+ (R00703, EC 1.1.1.27). Catalysed by L-lactate dehydrogenase: ldhA (CGOTT_04585).
  Ethanol <=> Acetaldehyde. Ethanol + NADP+ <=> Acetaldehyde + NADPH + H+ (R00746, EC 1.1.1.2). Catalysed by alcohol dehydrogenase (NADP+): adhA (CGOTT_08270).
  Acetaldehyde <=> Acetate. Acetaldehyde + NADP+ + H2O <=> Acetate + NADPH + H+ (R00711, EC 1.2.1.-). Catalysed by aldehyde dehydrogenase: thcA (CGOTT_10500).
  Ethanol <=> Acetaldehyde. Ethanol + NAD+ <=> Acetaldehyde + NADH + H+ (R00754, EC 1.1.1.1). Catalysed by alcohol dehydrogenase, propanol-preferring: adh (CGOTT_10410).
  (R)-S-Lactoylglutathione => (R)-Lactate. (R)-S-Lactoylglutathione + H2O <=> Glutathione + (R)-Lactate (R01736, EC 3.1.2.6). Catalysed by hydroxyacylglutathione hydrolase: CGOTT_06490.

## Modules complete in this genome
  Phosphate acetyltransferase-acetate kinase pathway, acetyl-CoA => acetate (M00579)
  CAM (Crassulacean acid metabolism), dark (M00168)
  Pyruvate oxidation, pyruvate => acetyl-CoA (M00307)
